One subsystem of EMBL GEMs Alteromonas australica H 17, a genome-scale metabolic model of Alteromonas australica H 17: 12 reactions and 16 genes.
The model file names no subsystems; reactions are grouped by the subsystem or pathway that their identifiers have in BiGG, VMH, KEGG or MetaCyc, so a group may be only a fragment of its pathway.

- 2-Amino-4-hydroxy-6-(erythro-1,2,3-trihydroxypropyl)dihydropteridine triphosphate + 3 H2O -> Dihydroneopterin + 2 H+ + 3 Phosphate in the cytosol. Alkaline phosphatase  Dihydroneopterin (EC 3.1.3.1), encoded by EP13_RS11610 or EP13_RS11615 or EP13_RS12830.
- Glycolaldehyde + H2O + NAD+ -> Glycolate + 2 H+ + NADH in the cytosol. Glycolaldehyde dehydrogenase (EC 1.2.1.21), encoded by EP13_RS02580 or EP13_RS17530.
- ATP + 2 Amino 4 hydroxy 6 hydroxymethyl 7 8 dihydropteridine -> AMP + H+ + 2 Amino 4 hydroxy 6 hydroxymethyl 7 8 dihydropteridine diphosphate in the cytosol. 2-amino-4-hydroxy-6-hydroxymethyldihydropteridine diphosphokinase, encoded by folK.
- 4-Aminobenzoate + 2 Amino 4 hydroxy 6 hydroxymethyl 7 8 dihydropteridine diphosphate -> Dihydropteroate + Diphosphate in the cytosol. Dihydropteroate synthase (EC 2.5.1.15), encoded by folP.
- 5-Formyltetrahydrofolate + H+ -> H2O + 5,10-Methenyltetrahydrofolate in the cytosol. Aminomethyltransferase (EC 2.1.2.10), encoded by EP13_RS13795.
- H2O + 5,10-Methenyltetrahydrofolate <-> 10-Formyltetrahydrofolate + H+ in the cytosol. Methenyltetrahydrofolate cyclohydrolase (EC 3.5.4.9), encoded by folD.
- 10-Formyltetrahydrofolate + H2O -> Formate + H+ + 5,6,7,8-Tetrahydrofolate in the cytosol. Formyltetrahydrofolate deformylase (EC 3.5.1.10), encoded by purU.
- Glycine + NAD+ + 5,6,7,8-Tetrahydrofolate -> CO2 + 5,10-Methylenetetrahydrofolate + NADH + Ammonium in the cytosol. Glycine Cleavage System (EC 2.1.2.10), encoded by gcvP and gcvH and gcvT and lpdA.
- 5,10-Methylenetetrahydrofolate + NADP+ <-> 5,10-Methenyltetrahydrofolate + NADPH in the cytosol. Methylenetetrahydrofolate dehydrogenase (NADP) (EC 1.5.1.5), encoded by folD.
- H2O + 5,10-Methenyltetrahydrofolate -> 5-Formyltetrahydrofolate + H+ in the cytosol. Tetrahydrofolate aminomethyltransferase (EC 2.1.2.10), encoded by glyA.
- 2 H+ + 5,10-Methylenetetrahydrofolate + NADH -> 5-Methyltetrahydrofolate + NAD+ in the cytosol. 5,10-methylenetetrahydrofolate reductase (NADH) (EC 1.5.1.20), encoded by metF.
- H+ + 5,10-Methylenetetrahydrofolate + NADH -> 5-Methyltetrahydrofolate + NAD+ in the cytosol. 5,10-methylenetetrahydrofolate reductase (NADH) (EC 1.5.1.20), encoded by metF.

Subsystem: Folate Metabolism